Lipopolysaccharide Biosynthesis / Recycling in Pyrococcus horikoshii OT3
Subsystem of KBase model GCF_000011105.1, a genome-scale metabolic model of Pyrococcus horikoshii OT3. It holds 10 reactions.
The model file names no subsystems; reactions are grouped by the subsystem or pathway that their identifiers have in BiGG, VMH, KEGG or MetaCyc, so a group may be only a fragment of its pathway.

1. LPS heptose kinase I (LPS core synthesis)
   ATP + heptosyl-heptosyl-kdo2-lipidA => ADP + 4 H+ + phospho-heptosyl-heptosyl-kdo2-lipidA  (cytosol)

2. heptosyltransferase III (LPS core synthesis)
   ADP-L-glycero-D-manno-heptose + phospho-heptosyl-heptosyl-kdo2-lipidA => ADP + heptosyl-phospho-heptosyl-heptosyl-kdo2-lipidA  (cytosol)

3. LPS heptose kinase II (LPS core synthesis)
   ATP + heptosyl-phospho-heptosyl-heptosyl-kdo2-lipidA => ADP + H+ + phospho-heptosyl-phospho-heptosyl-heptosyl-kdo2-lipidA  (cytosol)

4. 3-deoxy-D-manno-octulosonic acid transferase III (LPS core biosynthesis)
   CMP-KDO + phospho-heptosyl-phospho-heptosyl-heptosyl-kdo2-lipidA => CMP + H+ + kdo-phospho-heptosyl-phospho-heptosyl-heptosyl-kdo2-lipidA  (cytosol)

5. rhamnosyltransferase I (LPS core biosynthesis)
   4 H+ + dTDP-rhamnose + kdo-phospho-heptosyl-phospho-heptosyl-heptosyl-kdo2-lipidA => dTDP + inner core oligosaccharide lipid A  (cytosol)

6. glucosyltransferase I (LPS core synthesis)
   UDP-glucose + inner core oligosaccharide lipid A => UDP + 4 H+ + glucosyl-inner core oligosaccharide lipid A  (cytosol)

7. galactosyltransferase I (LPS core synthesis)
   UDP-glucose + glucosyl-inner core oligosaccharide lipid A => UDP + galactosyl-glucosyl-inner core oligosaccharide lipid A  (cytosol)

8. glucosyltransferase II (LPS core synthesis)
   UDP-glucose + galactosyl-glucosyl-inner core oligosaccharide lipid A => UDP + glucosyl-galactosyl-glucosyl-inner core oligosaccharide lipid A  (cytosol)

9. glucosyltransferase III (LPS core synthesis)
   UDP-glucose + glucosyl-galactosyl-glucosyl-inner core oligosaccharide lipid A => UDP + glucosyl-glucosyl-galactosyl-glucosyl-inner core oligosaccharide lipid A  (cytosol)

10. heptosyltransferase IV (LPS core synthesis)
   ADP-L-glycero-D-manno-heptose + glucosyl-glucosyl-galactosyl-glucosyl-inner core oligosaccharide lipid A => ADP + core oligosaccharide lipid A  (cytosol)